Pathway: Quorum sensing - Candidatus Korarchaeum cryptofilum
KEGG pathway kcr02024
Organism: Candidatus Korarchaeum cryptofilum (Prokaryotes > Archaea > Thermoproteota > Korarchaeum)
Genes are placed on KEGG's reference pathway by orthology. The organism may not use every step.
Only part of this genome's gene assignments is listed here.
Class: Cellular Processes > Cellular community - prokaryotes

[Genes]
Kcr_0825: ABC-type branched-chain amino acid transport system, ATPase component [K01996]
Kcr_1256: ABC-type branched-chain amino acid transport system, ATPase component [K01996]
Kcr_0802: ABC-type branched-chain amino acid transport system, permease component [K01998]
Kcr_0084: ABC-type branched-chain amino acid transport system, periplasmic component [K01999]
Kcr_1097: ABC-type oligopeptide transport system, ATPase component [K02032]
Kcr_1093: ABC-type dipeptide transport system, periplasmic component [K02035]
Kcr_1573: preprotein translocase subunit SecY [K03076]
Kcr_1590: GTP-binding signal recognition particle SRP54 G-domain protein [K03106; EC 3.6.5.4]
Kcr_1330: fused signal recognition particle receptor [K03110]
Kcr_0844: rhamnosyltransferase [K12990; EC 2.4.1.-]
Kcr_0502: glutamate:GABA antiporter [K20265]
